One subsystem of Gut microbiome atlas model msp_0717, a genome-scale metabolic model of unclassified Ruminococcus (metagenomic species pangenome msp_0717): 7 reactions.
The model file names no subsystems; reactions are grouped by the subsystem or pathway that their identifiers have in BiGG, VMH, KEGG or MetaCyc, so a group may be only a fragment of its pathway.

1. acetaldehyde:NAD+ oxidoreductase (CoA-acetylating), EC 1.2.1.10
   NAD + CoA + Acetaldehyde -> NADH + Acetyl-CoA + H+  (cytosol)

2. L-Phenylalanine:2-oxoglutarate aminotransferase, EC 2.6.1.1, 2.6.1.1, 2.6.1.9, 2.6.1.5, 2.6.1.57, 2.6.1.58, 2.6.1.9
   2-Oxoglutarate + L-Phenylalanine <-> L-Glutamate + Phenylpyruvate  (cytosol)

3. 4-hydroxy-2-oxopentanoate pyruvate-lyase, EC 4.1.3.39
   Pyruvate + Acetaldehyde <-> 4-Hydroxy-2-oxovalerate  (cytosol)

4. 2-phenylacetamide amidohydrolase, EC 3.5.1.4
   H2O + H+ + 2-Phenylacetamide <-> NH3 + PACT  (cytosol)

5. Phenylacetate:CoA ligase, EC 6.2.1.30
   ATP + CoA + PACT -> PPi + AMP + Phenylacetyl-CoA  (cytosol)

6. 2-hydroxy-6-ketonona-2,4-dienedioic acid hydrolase, EC 3.7.1.-
   H2O + 2-Hydroxy-6-oxonona-2,4-diene-1,9-dioate -> Succinate + H+ + Oxopent-4-enoate  (cytosol)

7. 2-hydroxy-6-ketononotrienedioate hydrolase, EC 3.7.1.-
   H2O + 2-Hydroxy-6-ketononatrienedioate -> H+ + Fumarate + Oxopent-4-enoate  (cytosol)

Subsystem: Phenylalanine metabolism